Organism: Methylorubrum extorquens AM1, genome GCF_000022685.1 (Alphaproteobacteria); 5 of 12 orthologous groups of one pathway present.

- RlmE, 23S rRNA U2552 (ribose-2'-O)-methylase RlmE/FtsJ (COG0293; EC 2.1.1.166): MEXAM1_RS17310 (WP_003603433.1, 239 aa)
  uridine(2552) in 23S rRNA + S-adenosyl-L-methionine = 2'-O-methyluridine(2552) in 23S rRNA + S-adenosyl-L-homocysteine + H(+)
- RlmH, 23S rRNA pseudoU1915 N3-methylase RlmH (COG1576; EC 2.1.1.177): MEXAM1_RS10815 (WP_003604480.1, 165 aa)
  pseudouridine(1915) in 23S rRNA + S-adenosyl-L-methionine = N(3)-methylpseudouridine(1915) in 23S rRNA + S-adenosyl-L-homocysteine + H(+)
- RlmJ, 23S rRNA A2030 N6-methylase RlmJ (COG2961; EC 2.1.1.266): MEXAM1_RS03345 (WP_003605387.1, 268 aa)
  adenosine(2030) in 23S rRNA + S-adenosyl-L-methionine = N(6)-methyladenosine(2030) in 23S rRNA + S-adenosyl-L-homocysteine + H(+)
- RlmN, 23S rRNA A2503 and tRNA A37 adenine C2-methylase RlmN (COG0820; EC 2.1.1.192): MEXAM1_RS07360 (WP_003599884.1, 425 aa)
  (1) adenosine(2503) in 23S rRNA + 2 reduced [2Fe-2S]-[ferredoxin] + 2 S-adenosyl-L-methionine = 2-methyladenosine(2503) in 23S rRNA + 5'-deoxyadenosine + L-methionine + 2 oxidized [2Fe-2S]-[ferredoxin] + S-adenosyl-L-homocysteine. (2) adenosine(37) in tRNA + 2 reduced [2Fe-2S]-[ferredoxin] + 2 S-adenosyl-L-methionine = 2-methyladenosine(37) in tRNA + 5'-deoxyadenosine + L-methionine + 2 oxidized [2Fe-2S]-[ferredoxin] + S-adenosyl-L-homocysteine
- RluA, 23S rRNA- or tRNA-specific pseudouridine synthase RluA (COG0564; EC 5.4.99.28;EC 5.4.99.29): MEXAM1_RS00785 (WP_003597252.1, 463 aa), MEXAM1_RS03765 (WP_012752202.1, 330 aa), MEXAM1_RS13740 (WP_004446538.1, 239 aa)
  uridine(32) in tRNA = pseudouridine(32) in tRNA; uridine(746) in 23S rRNA = pseudouridine(746) in 23S rRNA
Not found in this genome: RlmF (COG3129), RlmK (COG1092), RlmL (COG0116), RlmM (COG2933), RlhA (COG0826), MrnC (COG1939), YhaM (COG3481)

Pathway or system: 23S rRNA modification.
